# DNA replication - Bifidobacterium indicum
KEGG pathway bii03030
Organism: Bifidobacterium indicum (Prokaryotes > Bacteria > Actinomycetota > Bifidobacterium)
Genes are placed on KEGG's reference pathway by orthology. The organism may not use every step.
Class: Genetic Information Processing > Replication and repair

## Genes
  BINDI_0418: DNA polymerase III, epsilon subunit [K02342; EC 2.7.7.7]
  BINDI_0373: DNA polymerase III, alpha subunit [K02337; EC 2.7.7.7]
  BINDI_1262: DNA polymerase III gamma and tau subunits [K02343; EC 2.7.7.7]
  BINDI_1244: DNA polymerase III, delta' subunit [K02341; EC 2.7.7.7]
  BINDI_0545: DNA polymerase III, delta subunit [K02340; EC 2.7.7.7]
  BINDI_1367: DNA polymerase III subunit beta [K02338; EC 2.7.7.7]
  BINDI_1277: replicative DNA helicase [K02314; EC 5.6.2.3]
  BINDI_0955: DNA primase [K02316; EC 2.7.7.101]
  BINDI_0985: single-stranded DNA-binding protein [K03111]
  BINDI_0166: single-strand binding protein [K03111]
  BINDI_0917: single-stranded DNA-binding protein [K03111]
  BINDI_1049: ribonuclease H [K03469; EC 3.1.26.4]
  BINDI_0239: ribonuclease HII [K03470; EC 3.1.26.4]
  BINDI_0841: NAD-dependent DNA ligase LigA [K01972; EC 6.5.1.2]
